Cell cycle organisation > mitosis and meiosis > chromosome segregation > centromere assembly and maintenance > chromosome passenger complex (CPC) > component BORR
Cardamine hirsuta, MapMan bin assignment (PLAZA 5.0)

Identifier: 13.3.2.2.1.3
Parent bin: Cell cycle organisation > mitosis and meiosis > chromosome segregation > centromere assembly and maintenance > chromosome passenger complex (CPC)

Genes assigned to this bin (2):
- CARHR215520
- CARHR247100
